Target: Lims2
Organism: Rattus norvegicus (translated from human by orthology)
Evidence: text mining, prediction, high-throughput screens or automatic expansion of pathway diagrams; not curated as such by hand
Identifier: A0A0G2KAE1

Text-mined or predicted regulation:
1. Transcription factors without a cited paper, each regulates transcription of Lims2: A0A8I5ZMQ8 [JASPAR, PAZAR, DoRothEA confidence C]; A6HL66 [ReMap, DoRothEA confidence D]; E2f6 [ENCODE-distal]; Egr1 [ENCODE-distal, HOCOMOCO, PAZAR, DoRothEA confidence C]; Ets1, Fos, Hnf4a, Prdm14, Tfap2c [PAZAR, DoRothEA confidence D]